Organism: Heterocephalus glaber
Source: Rat Genome Database Pathway Ontology annotations
Evidence codes: ISO sequence orthology

Genes annotated directly (15):
- LOC101716589 (sorting and assembly machinery component 50 homolog): ISO PMID:25305573
- Mtx1 (metaxin 1): ISO PMID:25305573
- Mtx2 (metaxin 2): ISO PMID:25305573
- Timm10 (translocase of inner mitochondrial membrane 10): ISO PMID:25305573
- Timm13 (translocase of inner mitochondrial membrane 13): ISO PMID:25305573
- Timm8a (translocase of inner mitochondrial membrane 8A): ISO PMID:25305573
- Timm8b (translocase of inner mitochondrial membrane 8 homolog B): ISO PMID:25305573
- Timm9 (translocase of inner mitochondrial membrane 9): ISO PMID:25305573
- Tomm20 (translocase of outer mitochondrial membrane 20): ISO PMID:25305573
- Tomm22 (translocase of outer mitochondrial membrane 22): ISO PMID:25305573
- Tomm40 (translocase of outer mitochondrial membrane 40): ISO PMID:25305573
- Tomm5 (translocase of outer mitochondrial membrane 5): ISO PMID:25305573
- Tomm6 (translocase of outer mitochondrial membrane 6): ISO PMID:25305573
- Tomm7 (translocase of outer mitochondrial membrane 7): ISO PMID:25305573
- Tomm70 (translocase of outer mitochondrial membrane 70): ISO PMID:25305573

Pathway: beta-barrel pathway of mitochondrial protein import
The mitochondrial protein import thereby beta-barrel proteins of the outer mitochondrial membrane are sorted and assembled.
Identifier: PW:0002140
Parent terms: is a mitochondrial protein import pathway
